Pathway: Polyketide sugar unit biosynthesis - Methylocystis rosea
KEGG pathway mros00523
Organism: Methylocystis rosea (Prokaryotes > Bacteria > Alphaproteobacteria > Methylocystis)
Projected from a reference pathway through KEGG orthologs, so not all of it need apply to this organism.
Class: Metabolism > Metabolism of terpenoids and polyketides

[dTDP-L-Rha biosynthesis, Glc-1P => dTDP-L-Rha (module M00793, complete in this genome)]
(1) D-Glucose 1-phosphate => dTDP-glucose. dTTP + D-Glucose 1-phosphate <=> Diphosphate + dTDP-glucose (R02328, EC 2.7.7.24). Catalysed by glucose-1-phosphate thymidylyltransferase: rfbA (EHO51_13430), rfbA (EHO51_15755).
(2) dTDP-glucose => dTDP-4-oxo-6-deoxy-D-glucose. dTDP-glucose <=> dTDP-4-oxo-6-deoxy-D-glucose + H2O (R06513, EC 4.2.1.46). Catalysed by dTDP-glucose 4,6-dehydratase: rfbB (EHO51_13445), rfbB (EHO51_15770).
(3) dTDP-4-oxo-6-deoxy-D-glucose <=> dTDP-4-dehydro-beta-L-rhamnose (R06514, EC 5.1.3.13). Catalysed by dTDP-4-dehydrorhamnose 3,5-epimerase: rfbC (EHO51_13440), rfbC (EHO51_15765).
(4) dTDP-4-dehydro-beta-L-rhamnose => dTDP-L-rhamnose. dTDP-L-rhamnose + NADP+ <=> dTDP-4-dehydro-beta-L-rhamnose + NADPH + H+ (R02777, EC 1.1.1.133). Catalysed by dTDP-4-dehydrorhamnose reductase: rfbD (EHO51_13435), rfbD (EHO51_15760).

[Modules complete in this genome]
  dTDP-L-Rha biosynthesis, Glc-1P => dTDP-L-Rha (M00793)
